# External stimuli response > pathogen > pattern-triggered immunity (PTI) network > fungal elicitor response > CERK1-LYK5 chitin receptor complex > component LYK5

Organism: Citrus clementina
Source: MapMan bin assignment (PLAZA 5.0)

Genes assigned to this bin (1):
- Ciclev10017541m.g

Identifier: 26.9.1.2.1.1
Parent bin: External stimuli response > pathogen > pattern-triggered immunity (PTI) network > fungal elicitor response > CERK1-LYK5 chitin receptor complex
